Organism: Protopolystoma xenopodis. Proteins placed by automatic annotation (unreviewed entries).

Other members. Genes: PXEA_LOCUS17307 (A0A3S5AS80)

Pathway: L-cysteine biosynthesis (amino-acid biosynthesis) in Protopolystoma xenopodis.
